# AA43G00006 targets

Organism: Aethionema arabicum
Source: PlantRegMap
Method: promoter motif matches that lie in conserved elements or pass the FunTFBS conservation filter

Targets with a functional binding site (FunTFBS) (9):
AA590G00002, AA8G00178, AA26G00543, AA751G00002, AA53G01338, AA17G00100, AA32G00956, AA87G00320, AA5G00328

Targets with a motif in a conserved element (86):
AA7G00118, AA93G00142, AA49G00033, AA54G00200, AA32G00398, AA5G00212, AA4G00308, AA29G00109, AA53G01366, AA87G00043, AA40G00129, AA56G00015, AA56G00076, AA4G00285, AA13G00053, AA32G00989, AA26G00259, AA26G00288, AA6G00196, AA32G00293, AA33G00131, AA32G00101, AA39G00150, AA57G00058, AA96G00019,
AA40G00515, AA26G00763, AA3G00320, AA40G00430, AA60G00270, AA26G00537, AA53G00624, AA31G00467, AA85G00004, AA39G00646, AA39G00132, AA102G00203, AA43G00007, AA354G00002, AA509G00001, AA31G00079, AA102G00164, AA102G00262, AA40G00130, AA21G00389, AA39G00664, AA12G00217, AA98G00020, AA347G00009, AA29G00117,
AA19G00370, AA26G00702, AA406G00003, AA39G00539, AA6G00035, AA53G01167, AA44G00672, AA18G00182, AA61G00204, AA25G00122, AA40G00608, AA21G00371, AA13G00073, AA32G00895, AA87G00356, AA1G00125, AA54G00094, AA39G00449, AA22G00034, AA179G00005, AA87G00064, AA143G00012, AA12G00030, AA41G00042, AA26G00140,
AA46G00164, AA27G00054, AA61G00565, AA57G00329, AA36G00053, AA93G00277, AA124G00015, AA53G00289, AA40G00646, AA31G00800, AA49G00047
